A KEGG organism pathway
Organism: Psittacula echo (Mauritius parakeet) (Eukaryotes > Animals > Birds > Psittaciformes)
Genes are placed on KEGG's reference pathway by orthology. The organism may not use every step.
Only part of this genome's gene assignments is listed here.

Reactions:
Glucosylceramide => Lactosylceramide. Glucosylceramide + UDP-alpha-D-galactose <=> Lactosylceramide + UDP (R03354, EC 2.4.1.274). Catalysed by beta-1,4-galactosyltransferase 6: B4GALT6 (308218050); beta-1,4-galactosyltransferase 5: B4GALT5 (308226403).
Sphingosine => Sphingosine 1-phosphate. Sphingosine + ATP <=> Sphingosine 1-phosphate + ADP (R01926, EC 2.7.1.91). Catalysed by sphingosine kinase: SPHK1 (308227176).
Dihydroceramide => Sphinganine. Dihydroceramide + H2O <=> Fatty acid + Sphinganine (R06518, EC 3.5.1.23). Catalysed by dihydroceramidase: ACER3 (308219146).
Sphinganine => Sphinganine 1-phosphate. ATP + Sphinganine <=> ADP + Sphinganine 1-phosphate (R02976, EC 2.7.1.91). Catalysed by sphingosine kinase: SPHK1.
Sphinganine 1-phosphate => Sphinganine. Sphinganine 1-phosphate + H2O <=> Sphinganine + Orthophosphate (R06520, EC 3.1.3.4). Catalysed by phospholipid phosphatase: PLPP3 (308223815), PLPP2 (308229736), PLPP1 (308231762).
N-Acylsphingosine => Ceramide 1-phosphate. ATP + N-Acylsphingosine <=> ADP + Ceramide 1-phosphate (R01495, EC 2.7.1.138). Catalysed by ceramide kinase: CERK (308232808).
Ceramide 1-phosphate => N-Acylsphingosine. Ceramide 1-phosphate + H2O <=> N-Acylsphingosine + Orthophosphate (R06522, EC 3.1.3.4). Catalysed by phospholipid phosphatase: PLPP3, PLPP2, PLPP1.
Galactosylceramide => N-Acylsphingosine. Galactosylceramide + H2O <=> D-Galactose + N-Acylsphingosine (R03617, EC 3.2.1.46). Catalysed by galactosylceramidase: GALC (308222303).
Sphingomyelin => N-Acylsphingosine. Sphingomyelin + H2O <=> N-Acylsphingosine + Choline phosphate (R02541, EC 3.1.4.12). Catalysed by sphingomyelin phosphodiesterase: SMPD1 (308219348).
N-Acylsphingosine <=> Sphingomyelin. N-Acylsphingosine + Phosphatidylcholine <=> Sphingomyelin + 1,2-Diacyl-sn-glycerol (R08969, EC 2.7.8.27). Catalysed by sphingomyelin synthase / ceramide phosphoethanolamine synthase / phosphatidylethanolamine phospholipase C: SGMS1 (308222568), SGMS2 (308225394).
N-Acylsphingosine => Ceramide phosphoethanolamine. Phosphatidylethanolamine + N-Acylsphingosine <=> Ceramide phosphoethanolamine + 1,2-Diacyl-sn-glycerol (R13541, EC 2.7.8.48). Catalysed by sphingomyelin synthase / ceramide phosphoethanolamine synthase / phosphatidylethanolamine phospholipase C: SGMS1, SGMS2; ceramide phosphoethanolamine synthase / phosphatidylethanolamine phospholipase C: SAMD8 (308222830).
Digalactosylceramide => Galactosylceramide. Digalactosylceramide + H2O <=> Galactosylceramide + D-Galactose (R04019, EC 3.2.1.22). Catalysed by alpha-galactosidase: GLA (308224656).
Galactosylceramide => Sulfatide. 3'-Phosphoadenylyl sulfate + Galactosylceramide <=> Adenosine 3',5'-bisphosphate + Sulfatide (R04017, EC 2.8.2.11). Catalysed by galactosylceramide sulfotransferase: GAL3ST1 (308226577).
Sulfatide => Galactosylceramide. Sulfatide + H2O <=> Galactosylceramide + Sulfate (R04856, EC 3.1.6.8). Catalysed by arylsulfatase A: ARSA (308225154).
Digalactosylceramide => Digalactosylceramide sulfate. 3'-Phosphoadenylyl sulfate + Digalactosylceramide <=> Adenosine 3',5'-bisphosphate + Digalactosylceramide sulfate (R05105, EC 2.8.2.11). Catalysed by galactosylceramide sulfotransferase: GAL3ST1.
Psychosine => Sphingosine. Psychosine + H2O <=> D-Galactose + Sphingosine (R13179, EC 3.2.1.46). Catalysed by galactosylceramidase: GALC.
Lactosylceramide => Lactosylceramide sulfate. 3'-Phosphoadenylyl sulfate + Lactosylceramide <=> Adenosine 3',5'-bisphosphate + Lactosylceramide sulfate (R12960, EC 2.8.2.11). Catalysed by galactosylceramide sulfotransferase: GAL3ST1.
Lactosylceramide sulfate => Lactosylceramide. Lactosylceramide sulfate + H2O <=> Lactosylceramide + Sulfate (R12961, EC 3.1.6.8). Catalysed by arylsulfatase A: ARSA.
Sphingosine 1-phosphate => Sphingosine. Sphingosine 1-phosphate + H2O <=> Sphingosine + Orthophosphate (R06521, EC 3.1.3.4). Catalysed by phospholipid phosphatase: PLPP3, PLPP2, PLPP1.
alpha-D-Galactosyl-(1->4)-beta-D-galactosyl-(1->4)-beta-D-glucosyl-(1<->1)-ceramide => Lactosylceramide. alpha-D-Galactosyl-(1->4)-beta-D-galactosyl-(1->4)-beta-D-glucosyl-(1<->1)-ceramide + H2O <=> D-Galactose + Lactosylceramide (R03618, EC 3.2.1.22). Catalysed by alpha-galactosidase: GLA.

Name of this pathway: Sphingolipid metabolism - Psittacula echo (Mauritius parakeet)
KEGG pathway pech00600
Class: Metabolism > Lipid metabolism

Modules complete in this genome:
Lactosylceramide biosynthesis (M00066)
